Galactose metabolism in Thiothrix eikelboomii

Class: Carbohydrate metabolism. Proteins placed by automatic annotation (unreviewed entries).

Member: UDP-glucose 4-epimerase (EC 5.1.3.2). Genes: SAMN02745130_01131 (A0A1T4W5S4)
  UDP-alpha-D-glucose = UDP-alpha-D-galactose [RHEA:22168]
